FGF3
Organism: Homo sapiens
Evidence: text mining, prediction, high-throughput screens or automatic expansion of pathway diagrams; not curated as such by hand
Identifier: P11487
Protein name: Fibroblast growth factor 3

Text-mined or predicted regulation:
- CTBP2 (C-terminal-binding protein 2) induces transcription of FGF3 [ExTRI; PMID 11504872]
- FOXP1 (Forkhead box protein P1) induces transcription of FGF3 [ExTRI; PMID 20713518]
- MYC (Myc proto-oncogene protein) induces transcription of FGF3 [GEREDB; PMID 7784081]
- TFAP2A (Transcription factor AP-2-alpha) induces transcription of FGF3 [ExTRI; PMID 12903198]
- Transcription factors without a cited paper, each regulates transcription of FGF3: CTCF, FOS, HNF4A, STAT1, TFAP2C, TP53 [PAZAR, DoRothEA confidence D]; EGR1 [HOCOMOCO, PAZAR, DoRothEA confidence C]; PROX1 [ReMap, DoRothEA confidence D]